Sphingolipid metabolism - Saccharobesus litoralis
KEGG pathway cate00600
Organism: Saccharobesus litoralis (Prokaryotes > Bacteria > other Gammaproteobacteria > Saccharobesus)
Genes are placed on KEGG's reference pathway by orthology. The organism may not use every step.
Class: Metabolism > Lipid metabolism

[Reactions]
* Digalactosylceramide => Galactosylceramide. Digalactosylceramide + H2O <=> Galactosylceramide + D-Galactose (R04019, EC 3.2.1.22). Catalysed by alpha-galactosidase: C2869_05770, C2869_03415, C2869_07570, C2869_07730.
* Sulfatide => Galactosylceramide. Sulfatide + H2O <=> Galactosylceramide + Sulfate (R04856, EC 3.1.6.8). Catalysed by arylsulfatase A: C2869_13605, C2869_03100.
* Lactosylceramide => Glucosylceramide. Lactosylceramide + H2O <=> Glucosylceramide + D-Galactose (R03355, EC 3.2.1.23). Catalysed by beta-galactosidase: C2869_18250, C2869_14300, C2869_21855, C2869_21940, C2869_13615, C2869_02100, C2869_03070, C2869_12985, C2869_14650, C2869_03350, C2869_00510, C2869_01960.
* Lactosylceramide sulfate => Lactosylceramide. Lactosylceramide sulfate + H2O <=> Lactosylceramide + Sulfate (R12961, EC 3.1.6.8). Catalysed by arylsulfatase A: C2869_13605, C2869_03100.
* Gangliotriaosylceramide-II3 sulfate => Lactosylceramide sulfate. Gangliotriaosylceramide-II3 sulfate + H2O <=> Lactosylceramide sulfate + N-Acetyl-D-galactosamine (R12963, EC 3.2.1.52). Catalysed by hexosaminidase: C2869_17270.
* Globoside => alpha-D-Galactosyl-(1->4)-beta-D-galactosyl-(1->4)-beta-D-glucosyl-(1<->1)-ceramide. alpha-D-Galactosyl-(1->4)-beta-D-galactosyl-(1->4)-beta-D-glucosyl-(1<->1)-ceramide + N-Acetyl-D-galactosamine <=> Globoside + H2O (R04184, EC 3.2.1.52). Catalysed by hexosaminidase: C2869_17270.
* alpha-D-Galactosyl-(1->4)-beta-D-galactosyl-(1->4)-beta-D-glucosyl-(1<->1)-ceramide => Lactosylceramide. alpha-D-Galactosyl-(1->4)-beta-D-galactosyl-(1->4)-beta-D-glucosyl-(1<->1)-ceramide + H2O <=> D-Galactose + Lactosylceramide (R03618, EC 3.2.1.22). Catalysed by alpha-galactosidase: C2869_05770, C2869_03415, C2869_07570, C2869_07730.
* N-Acetyl-D-galactosaminyl-(N-acetylneuraminyl)-D-galactosyl-D-glucosylceramide => GM3. N-Acetyl-D-galactosaminyl-(N-acetylneuraminyl)-D-galactosyl-D-glucosylceramide + H2O <=> GM3 + N-Acetyl-D-galactosamine (R04586, EC 3.2.1.52). Catalysed by hexosaminidase: C2869_17270.
* GA2 => Lactosylceramide. GA2 + H2O <=> Lactosylceramide + N-Acetyl-D-galactosamine (R03492, EC 3.2.1.52). Catalysed by hexosaminidase: C2869_17270.
